# Arginine biosynthesis - Hydrocurvibacter sulfurireducens
KEGG pathway hsj00220
Organism: Hydrocurvibacter sulfurireducens (Prokaryotes > Bacteria > Campylobacterota > Hydrocurvibacte)
Derived from the reference map by orthology, which does not show that the pathway is active here.
Only part of this genome's gene assignments is listed here.
Class: Metabolism > Amino acid metabolism

Ornithine-ammonia cycle (module M00978, partly present)
1) Ammonia => L-Glutamine. ATP + L-Glutamate + Ammonia <=> ADP + Orthophosphate + L-Glutamine (R00253, EC 6.3.1.2). Catalysed by glutamine synthetase: glnA (WCY03_10085).
2) L-Glutamine => Carbamoyl phosphate. 2 ATP + L-Glutamine + HCO3- + H2O <=> 2 ADP + Orthophosphate + L-Glutamate + Carbamoyl phosphate (R00575, EC 6.3.5.5). Catalysed by carbamoyl-phosphate synthase large subunit: carB (WCY03_08480); carbamoyl-phosphate synthase small subunit: carA (WCY03_10475).
3) Carbamoyl phosphate => L-Citrulline. Carbamoyl phosphate + L-Ornithine <=> Orthophosphate + L-Citrulline (R01398, EC 2.1.3.3). Catalysed by ornithine carbamoyltransferase: argF (WCY03_01760).
4) L-Citrulline => N-(L-Arginino)succinate. Reaction R01954.
5) N-(L-Arginino)succinate => L-Arginine. N-(L-Arginino)succinate <=> Fumarate + L-Arginine (R01086, EC 4.3.2.1). Catalysed by argininosuccinate lyase: argH (WCY03_04770).
6) L-Arginine => CO2 + Ammonia. Reaction R13308.

Further reactions
  N-Acetyl-L-glutamate => N-Acetyl-L-glutamate 5-phosphate. ATP + N-Acetyl-L-glutamate <=> ADP + N-Acetyl-L-glutamate 5-phosphate (R02649, EC 2.7.2.8). Catalysed by acetylglutamate kinase: argB (WCY03_07205).
  N-Acetyl-L-glutamate 5-phosphate => N-Acetyl-L-glutamate 5-semialdehyde. N-Acetyl-L-glutamate 5-semialdehyde + Orthophosphate + NADP+ <=> N-Acetyl-L-glutamate 5-phosphate + NADPH + H+ (R03443, EC 1.2.1.38). Catalysed by N-acetyl-gamma-glutamyl-phosphate reductase: argC (WCY03_03060).
  L-Glutamate <=> Ammonia. L-Glutamate + NADP+ + H2O <=> 2-Oxoglutarate + Ammonia + NADPH + H+ (R00248, EC 1.4.1.4). Catalysed by glutamate dehydrogenase (NADP+): gdhA (WCY03_03660).
  L-Glutamine => Ammonia. L-Glutamine + H2O <=> L-Glutamate + Ammonia (R00256, EC 3.5.1.2, 6.3.5.5). Catalysed by carbamoyl-phosphate synthase large subunit: carB; carbamoyl-phosphate synthase small subunit: carA; phosphoribosylformylglycinamidine synthase subunit PurQ / glutaminase: purQ (WCY03_03320).

Modules complete in this genome
  Ornithine biosynthesis, glutamate => ornithine (M00028)
